Pathway: Folate biosynthesis - Desulfobacula toluolica
KEGG pathway dto00790
Organism: Desulfobacula toluolica (Prokaryotes > Bacteria > Thermodesulfobacteriota > Desulfobacula)
Projected from a reference pathway through KEGG orthologs, so not all of it need apply to this organism.
Class: Metabolism > Metabolism of cofactors and vitamins

## PreQ1 biosynthesis, GTP => 7-Aminomethyl-7-deazaguanine (module M00988, complete in this genome)
Step 1: GTP => Formamidopyrimidine nucleoside triphosphate. GTP + H2O <=> Formamidopyrimidine nucleoside triphosphate (R00428, EC 3.5.4.16). Catalysed by GTP cyclohydrolase IB: folE (TOL2_C13740).
Step 2: Formamidopyrimidine nucleoside triphosphate => 2,5-Diaminopyrimidine nucleoside triphosphate. Formamidopyrimidine nucleoside triphosphate + H2O <=> 2,5-Diaminopyrimidine nucleoside triphosphate + Formate (R05046, EC 3.5.4.16). Catalysed by GTP cyclohydrolase IB: folE.
Step 3: 2,5-Diaminopyrimidine nucleoside triphosphate <=> 2,5-Diamino-6-(5'-triphosphoryl-3',4'-trihydroxy-2'-oxopentyl)-amino-4-oxopyrimidine (R05048, EC 3.5.4.16). Catalysed by GTP cyclohydrolase IB: folE.
Step 4: 2,5-Diamino-6-(5'-triphosphoryl-3',4'-trihydroxy-2'-oxopentyl)-amino-4-oxopyrimidine => 7,8-Dihydroneopterin 3'-triphosphate. 7,8-Dihydroneopterin 3'-triphosphate + H2O <=> 2,5-Diamino-6-(5'-triphosphoryl-3',4'-trihydroxy-2'-oxopentyl)-amino-4-oxopyrimidine (R04639, EC 3.5.4.16). Catalysed by GTP cyclohydrolase IB: folE.
Step 5: 7,8-Dihydroneopterin 3'-triphosphate => 6-Carboxy-5,6,7,8-tetrahydropterin. 7,8-Dihydroneopterin 3'-triphosphate + H2O <=> 6-Carboxy-5,6,7,8-tetrahydropterin + Acetaldehyde + Triphosphate (R09959, EC 4.1.2.50). Catalysed by 6-pyruvoyltetrahydropterin/6-carboxytetrahydropterin synthase: ptpS (TOL2_C37050), queD (TOL2_C37530).
Step 6: 6-Carboxy-5,6,7,8-tetrahydropterin => 7-Carboxy-7-carbaguanine. 6-Carboxy-5,6,7,8-tetrahydropterin <=> 7-Carboxy-7-carbaguanine + Ammonia (R10002, EC 4.3.99.3). Catalysed by 7-carboxy-7-deazaguanine synthase: TOL2_C37540.
Step 7: 7-Carboxy-7-carbaguanine => 7-Cyano-7-carbaguanine. 2 ATP + Ammonia + 7-Carboxy-7-carbaguanine <=> 2 AMP + 2 Diphosphate + 7-Cyano-7-carbaguanine (R09978, EC 6.3.4.20). Catalysed by 7-cyano-7-deazaguanine synthase: queC (TOL2_C37550).
Step 8: 7-Cyano-7-carbaguanine => 7-Aminomethyl-7-carbaguanine. 7-Aminomethyl-7-carbaguanine + 2 NADP+ <=> 7-Cyano-7-carbaguanine + 2 NADPH + 2 H+ (R07605, EC 1.7.1.13). Catalysed by 7-cyano-7-deazaguanine reductase: queF (TOL2_C36070).

## Molybdenum cofactor biosynthesis, GTP => molybdenum cofactor (module M00880, partly present)
Step 1: GTP => (8S)-3',8-Cyclo-7,8-dihydroguanosine 5'-triphosphate. GTP + S-Adenosyl-L-methionine + Reduced acceptor <=> (8S)-3',8-Cyclo-7,8-dihydroguanosine 5'-triphosphate + 5'-Deoxyadenosine + L-Methionine + Acceptor (R09394, EC 4.1.99.22). Catalysed by GTP 3',8-cyclase: moaA (TOL2_C10690), TOL2_C35190.
Step 2: (8S)-3',8-Cyclo-7,8-dihydroguanosine 5'-triphosphate => Precursor Z. (8S)-3',8-Cyclo-7,8-dihydroguanosine 5'-triphosphate + H2O <=> Precursor Z + Diphosphate (R11372, EC 4.6.1.17). Catalysed by cyclic pyranopterin monophosphate synthase: moaC (TOL2_C08570).
Step 3: Precursor Z => Molybdopterin. Reaction R09395. No gene is listed for this step.
Step 4: Molybdopterin => Adenylated molybdopterin. ATP + Molybdopterin <=> Diphosphate + Adenylated molybdopterin (R09726, EC 2.7.7.75). Catalysed by molybdopterin adenylyltransferase: moaB (TOL2_C08530).
Step 5: Adenylated molybdopterin => Molybdoenzyme molybdenum cofactor. Adenylated molybdopterin + Molybdate <=> Molybdoenzyme molybdenum cofactor + AMP + H2O (R09735, EC 2.10.1.1). Catalysed by molybdopterin molybdotransferase: moaE (TOL2_C03020), moeA (TOL2_C03030), moeA2 (TOL2_C41730), moeA3 (TOL2_C43490), moeA4 (TOL2_C43570).

## Further reactions
* 6-(Hydroxymethyl)-7,8-dihydropterin => Dihydropteroate. 6-(Hydroxymethyl)-7,8-dihydropterin + 4-Aminobenzoate <=> Dihydropteroate + H2O (R03066, EC 2.5.1.15). Catalysed by dihydropteroate synthase: folP (TOL2_C39260).
* 6-Hydroxymethyl-7,8-dihydropterin diphosphate => Dihydropteroate. 6-Hydroxymethyl-7,8-dihydropterin diphosphate + 4-Aminobenzoate <=> Diphosphate + Dihydropteroate (R03067, EC 2.5.1.15). Catalysed by dihydropteroate synthase: folP.
* Dihydropteroate => Dihydrofolate. ATP + Dihydropteroate + L-Glutamate <=> ADP + Orthophosphate + Dihydrofolate (R02237, EC 6.3.2.12, 6.3.2.17). Catalysed by dihydrofolate synthase / folylpolyglutamate synthase: folC (TOL2_C18080).
* GTP => 2,5-Diamino-6-(5-phospho-D-ribosylamino)pyrimidin-4(3H)-one. GTP + 4 H2O <=> Formate + 2,5-Diamino-6-(5-phospho-D-ribosylamino)pyrimidin-4(3H)-one + 2 Orthophosphate (R00425, EC 3.5.4.25). Catalysed by 3,4-dihydroxy 2-butanone 4-phosphate synthase / GTP cyclohydrolase II: ribBA (TOL2_C33680).
* 7,8-Dihydroneopterin 3'-triphosphate => 6-Pyruvoyltetrahydropterin. 7,8-Dihydroneopterin 3'-triphosphate <=> 6-Pyruvoyltetrahydropterin + Triphosphate (R04286, EC 4.2.3.12). Catalysed by 6-pyruvoyltetrahydropterin/6-carboxytetrahydropterin synthase: ptpS, queD.
* 4-(beta-D-Ribofuranosyl)aniline 5'-phosphate + 6-Hydroxymethyl-7,8-dihydropterin diphosphate => N-[(7,8-Dihydropterin-6-yl)methyl]-4-(beta-D-ribofuranosyl)aniline 5'-phosphate. 6-Hydroxymethyl-7,8-dihydropterin diphosphate + 4-(beta-D-Ribofuranosyl)aniline 5'-phosphate <=> N-[(7,8-Dihydropterin-6-yl)methyl]-4-(beta-D-ribofuranosyl)aniline 5'-phosphate + Diphosphate (R10339, EC 2.5.1.105). Catalysed by 7,8-dihydropterin-6-yl-methyl-4-(beta-D-ribofuranosyl)aminobenzene 5'-phosphate synthase: TOL2_C31710.
* Tetrahydrofolate <=> THF-L-glutamate. ATP + Tetrahydrofolate + L-Glutamate <=> ADP + Orthophosphate + THF-L-glutamate (R00942, EC 6.3.2.17). Catalysed by dihydrofolate synthase / folylpolyglutamate synthase: folC.
* Molybdoenzyme molybdenum cofactor => Guanylyl molybdenum cofactor. Molybdoenzyme molybdenum cofactor + GTP <=> Guanylyl molybdenum cofactor + Diphosphate (R11581, EC 2.7.7.77). Catalysed by molybdenum cofactor guanylyltransferase: mobA (TOL2_C08550).
* Molybdoenzyme molybdenum cofactor => Cytidylyl molybdenum cofactor. Molybdoenzyme molybdenum cofactor + CTP <=> Cytidylyl molybdenum cofactor + Diphosphate (R11582, EC 2.7.7.76). Catalysed by molybdenum cofactor cytidylyltransferase: TOL2_C15190, TOL2_C15770.
* Chorismate => 4-Amino-4-deoxychorismate. Chorismate + L-Glutamine <=> 4-Amino-4-deoxychorismate + L-Glutamate (R01716, EC 2.6.1.85). Catalysed by para-aminobenzoate synthetase component I: pabB (TOL2_C33640).
* THF-polyglutamate <=> THF-polyglutamate. ATP + THF-polyglutamate(n) + L-Glutamate <=> ADP + Orthophosphate + THF-polyglutamate(n+1) (R04241, EC 6.3.2.17). Catalysed by dihydrofolate synthase / folylpolyglutamate synthase: folC.

## Modules complete in this genome
* PreQ1 biosynthesis, GTP => 7-Aminomethyl-7-deazaguanine (M00988)
